Pyridoxal 5'-phosphate salvage in Massariosphaeria phaeospora

Class: Cofactor metabolism. Proteins placed by automatic annotation (unreviewed entries).

Sub-pathway: pyridoxal 5'-phosphate from pyridoxine 5'-phosphate
Step 1 of 1: pyridoxal 5'-phosphate synthase (EC 1.4.3.5). Genes: BDV95DRAFT_489793 (A0A7C8MHI8)
  pyridoxine 5'-phosphate + O2 = pyridoxal 5'-phosphate + H2O2 [RHEA:15149]
  pyridoxamine 5'-phosphate + O2 + H2O = pyridoxal 5'-phosphate + H2O2 + NH4(+) [RHEA:15817]
